Glycolysis / Gluconeogenesis in Dietzia timorensis ID05 A0528
Subsystem of EMBL GEMs Dietzia timorensis ID05 A0528, a genome-scale metabolic model of Dietzia timorensis ID05 A0528. It holds 17 reactions and 21 genes.
The model file names no subsystems; reactions are grouped by the subsystem or pathway that their identifiers have in BiGG, VMH, KEGG or MetaCyc, so a group may be only a fragment of its pathway.

1. Alcohol dehydrogenase (ethanol, NADP) (ALCD2y), EC 1.1.1.1, 1.1.1.184, 1.1.1.2
   Ethanol + NADP+ ⇌ Acetaldehyde + H+ + NADPH  (cytosol)
   Genes: WP_067471988.1 or WP_067474192.1

2. Enolase (ENO), EC 4.2.1.11
   D-Glycerate 2-phosphate ⇌ H2O + Phosphoenolpyruvate  (cytosol)
   Genes: WP_067476802.1

3. Pyruvate kinase (PYK), EC 2.7.1.40
   ADP + H+ + Phosphoenolpyruvate → ATP + Pyruvate  (cytosol)
   Genes: WP_067473022.1

4. L-lactate dehydrogenase (LDH_L), EC 1.1.1.27
   L-Lactate + NAD+ ⇌ H+ + NADH + Pyruvate  (cytosol)
   Genes: WP_067472749.1

5. Pyruvate dehydrogenase (PDH), EC 2.3.1.12
   CoA + NAD+ + Pyruvate → Acetyl-CoA + CO2 + NADH  (cytosol)
   Genes: WP_067470719.1 and WP_067473264.1 and WP_067477116.1

6. Phosphoenolpyruvate synthase (PPS), EC 2.7.9.2
   ATP + H2O + Pyruvate → AMP + 2 H+ + Phosphoenolpyruvate + Phosphate  (cytosol)
   Genes: WP_067477966.1

7. Fructose-bisphosphate aldolase (FBA), EC 4.1.2.13
   D-Fructose 1,6-bisphosphate ⇌ Dihydroxyacetone phosphate + Glyceraldehyde 3-phosphate  (cytosol)
   Genes: WP_067478548.1

8. Triose-phosphate isomerase (TPI), EC 5.3.1.1
   Dihydroxyacetone phosphate ⇌ Glyceraldehyde 3-phosphate  (cytosol)
   Genes: WP_067471075.1

9. Glyceraldehyde-3-phosphate dehydrogenase (GAPD), EC 1.2.1.59
   Glyceraldehyde 3-phosphate + NAD+ + Phosphate ⇌ 3-Phospho-D-glyceroyl phosphate + H+ + NADH  (cytosol)
   Genes: WP_067471073.1

10. Phosphoglycerate kinase (PGK), EC 2.7.2.3
   3-Phospho-D-glycerate + ATP ⇌ 3-Phospho-D-glyceroyl phosphate + ADP  (cytosol)
   Genes: WP_067471346.1

11. Fructose-bisphosphatase (FBP), EC 3.1.3.11
   D-Fructose 1,6-bisphosphate + H2O → D-Fructose 6-phosphate + Phosphate  (cytosol)
   Genes: WP_067474725.1

12. Glucose-6-phosphate isomerase (PGI), EC 5.3.1.9
   D-Glucose 6-phosphate ⇌ D-Fructose 6-phosphate  (cytosol)
   Genes: WP_067472506.1

13. Glycine-cleavage complex (GCCc), EC 1.8.1.4
   NAD+ + Dihydrolipolprotein → H+ + NADH + Lipoylprotein  (cytosol)
   Genes: WP_067474167.1

14. PEPCK re (PEPCK_re), EC 4.1.1.32
   GTP + Oxaloacetate → CO2 + GDP + Phosphoenolpyruvate  (cytosol)
   Genes: WP_067478878.1

15. Phosphoglycerate mutase (PGM), EC 5.4.2.12
   D-Glycerate 2-phosphate ⇌ 3-Phospho-D-glycerate  (cytosol)
   Genes: WP_067471160.1 or WP_067471593.1 or WP_067474070.1

16. Glucose-6-phosphate phosphatase (G6PP), EC 3.1.3.9
   D-Glucose 6-phosphate + H2O → D-Glucose + Phosphate  (cytosol)
   Genes: WP_067476462.1

17. Hexokinase (D-glucose:ATP) (HEX1), EC 2.7.1.2
   ATP + D-Glucose → ADP + D-Glucose 6-phosphate + H+  (cytosol)